A KEGG organism pathway
Organism: Citrobacter braakii (Prokaryotes > Bacteria > Enterobacteria > Citrobacter)
Derived from the reference map by orthology, which does not show that the pathway is active here.

Reactions:
  L-Leucine <=> 4-Methyl-2-oxopentanoate. L-Leucine + 2-Oxoglutarate <=> 4-Methyl-2-oxopentanoate + L-Glutamate (R01090, EC 2.6.1.42). Catalysed by branched-chain amino acid aminotransferase: A6J81_16960.
  Enzyme N6-(dihydrolipoyl)lysine => Enzyme N6-(lipoyl)lysine. Enzyme N6-(dihydrolipoyl)lysine + NAD+ <=> Enzyme N6-(lipoyl)lysine + NADH + H+ (R07618, EC 1.8.1.4). Catalysed by dihydrolipoyl dehydrogenase: lpdA (A6J81_12800).
  (R)-Methylmalonyl-CoA <=> Succinyl-CoA (R00833, EC 5.4.99.2). Catalysed by methylmalonyl-CoA mutase: A6J81_21480.
  2-Methylbut-2-enoyl-CoA => (2S,3S)-3-Hydroxy-2-methylbutanoyl-CoA. (2S,3S)-3-Hydroxy-2-methylbutanoyl-CoA <=> 2-Methylbut-2-enoyl-CoA + H2O (R04204, EC 4.2.1.17). Catalysed by 3-hydroxyacyl-CoA dehydrogenase / enoyl-CoA hydratase / 3-hydroxybutyryl-CoA epimerase: fadJ (A6J81_24535); 3-hydroxyacyl-CoA dehydrogenase / enoyl-CoA hydratase / 3-hydroxybutyryl-CoA epimerase / enoyl-CoA isomerase: fadB (A6J81_16575).
  (2S,3S)-3-Hydroxy-2-methylbutanoyl-CoA <=> 2-Methylacetoacetyl-CoA. (2S,3S)-3-Hydroxy-2-methylbutanoyl-CoA + NAD+ <=> 2-Methylacetoacetyl-CoA + NADH + H+ (R04203, EC 1.1.1.35). Catalysed by 3-hydroxyacyl-CoA dehydrogenase / enoyl-CoA hydratase / 3-hydroxybutyryl-CoA epimerase: fadJ; 3-hydroxyacyl-CoA dehydrogenase / enoyl-CoA hydratase / 3-hydroxybutyryl-CoA epimerase / enoyl-CoA isomerase: fadB.
  2-Methylacetoacetyl-CoA => Propanoyl-CoA + Acetyl-CoA. Propanoyl-CoA + Acetyl-CoA <=> CoA + 2-Methylacetoacetyl-CoA (R00927, EC 2.3.1.16). Catalysed by acetyl-CoA acyltransferase: fadA (A6J81_16580), fadI (A6J81_24530).
  Acetyl-CoA <=> Acetoacetyl-CoA. 2 Acetyl-CoA <=> CoA + Acetoacetyl-CoA (R00238, EC 2.3.1.16, 2.3.1.9). Catalysed by acetyl-CoA C-acetyltransferase: A6J81_04320, A6J81_21810; acetyl-CoA acyltransferase: fadA, fadI.
  2-Methylprop-2-enoyl-CoA => (S)-3-Hydroxyisobutyryl-CoA. 2-Methylprop-2-enoyl-CoA + H2O <=> (S)-3-Hydroxyisobutyryl-CoA (R04224, EC 4.2.1.17). Catalysed by 3-hydroxyacyl-CoA dehydrogenase / enoyl-CoA hydratase / 3-hydroxybutyryl-CoA epimerase: fadJ; 3-hydroxyacyl-CoA dehydrogenase / enoyl-CoA hydratase / 3-hydroxybutyryl-CoA epimerase / enoyl-CoA isomerase: fadB.
  3-Methylcrotonyl-CoA <=> 3-Hydroxyisovaleryl-CoA. 3-Hydroxyisovaleryl-CoA <=> 3-Methylcrotonyl-CoA + H2O (R04137, EC 4.2.1.17). Catalysed by 3-hydroxyacyl-CoA dehydrogenase / enoyl-CoA hydratase / 3-hydroxybutyryl-CoA epimerase: fadJ; 3-hydroxyacyl-CoA dehydrogenase / enoyl-CoA hydratase / 3-hydroxybutyryl-CoA epimerase / enoyl-CoA isomerase: fadB.
  Acetoacetate <=> Acetoacetyl-CoA. Succinyl-CoA + Acetoacetate <=> Succinate + Acetoacetyl-CoA (R00410, EC 2.8.3.5). Catalysed by 3-oxoacid CoA-transferase subunit A: A6J81_04310; 3-oxoacid CoA-transferase subunit B: A6J81_04315.
  L-Valine <=> 3-Methyl-2-oxobutanoic acid. L-Valine + 2-Oxoglutarate <=> 3-Methyl-2-oxobutanoic acid + L-Glutamate (R01214, EC 2.6.1.42). Catalysed by branched-chain amino acid aminotransferase: A6J81_16960.
  2-Methyl-3-oxopropanoate => Propanoyl-CoA. 2-Methyl-3-oxopropanoate + CoA + NAD+ <=> Propanoyl-CoA + CO2 + NADH + H+ (R00922, EC 1.2.1.27). Catalysed by malonate-semialdehyde dehydrogenase (acetylating) / methylmalonate-semialdehyde dehydrogenase: mmsA (A6J81_23165).
  L-Isoleucine <=> (S)-3-Methyl-2-oxopentanoic acid. L-Isoleucine + 2-Oxoglutarate <=> (S)-3-Methyl-2-oxopentanoic acid + L-Glutamate (R02199, EC 2.6.1.42). Catalysed by branched-chain amino acid aminotransferase: A6J81_16960.
  L-3-Aminoisobutanoate <=> (S)-Methylmalonate semialdehyde. L-3-Aminoisobutanoate + 2-Oxoglutarate <=> (S)-Methylmalonate semialdehyde + L-Glutamate (R04188, EC 2.6.1.22). Catalysed by 4-aminobutyrate aminotransferase / (S)-3-amino-2-methylpropionate transaminase / 5-aminovalerate transaminase: A6J81_22935.

Compounds on the reference map, across all species:
Acetyl-CoA; Thiamin diphosphate; Succinyl-CoA; Propanoyl-CoA; L-Leucine; 3-Methyl-2-oxobutanoic acid; Acetoacetate; L-Valine; 4-Methyl-2-oxopentanoate; Acetoacetyl-CoA; 2-Methyl-3-oxopropanoate; (S)-3-Hydroxy-3-methylglutaryl-CoA; L-Isoleucine; 2-Methylpropanoyl-CoA; (S)-3-Methyl-2-oxopentanoic acid; (S)-Methylmalonyl-CoA; (R)-3-Amino-2-methylpropanoate; (R)-Methylmalonyl-CoA; Methylmalonate; 3-Methylbutanoyl-CoA; 3-Methylcrotonyl-CoA; 3-Methylglutaconyl-CoA; L-3-Aminoisobutanoate; 2-Methylacetoacetyl-CoA; 2-Methylbut-2-enoyl-CoA; 2-Methylprop-2-enoyl-CoA; (2S,3S)-3-Hydroxy-2-methylbutanoyl-CoA; Branched chain fatty acid; 3-Hydroxyisovaleryl-CoA; (S)-3-Hydroxyisobutyryl-CoA; (S)-3-Hydroxyisobutyrate; (S)-Methylmalonate semialdehyde; Enzyme N6-(lipoyl)lysine; Enzyme N6-(dihydrolipoyl)lysine; 3-Methyl-1-hydroxybutyl-ThPP; [Dihydrolipoyllysine-residue (2-methylpropanoyl)transferase] S-(3-methylbutanoyl)dihydrolipoyllysine; 2-Methyl-1-hydroxypropyl-ThPP; [Dihydrolipoyllysine-residue (2-methylpropanoyl)transferase] S-(2-methylpropanoyl)dihydrolipoyllysine; 2-Methyl-1-hydroxybutyl-ThPP; [Dihydrolipoyllysine-residue (2-methylpropanoyl)transferase] S-(2-methylbutanoyl)dihydrolipoyllysine; (S)-2-Methylbutanoyl-CoA; 3-Hydroxyisovalerate

The pathway described above: Valine, leucine and isoleucine degradation - Citrobacter braakii
KEGG pathway cbra00280
Class: Metabolism > Amino acid metabolism

Related pathways:
  Citrate cycle (TCA cycle); Pyrimidine metabolism; Valine, leucine and isoleucine biosynthesis; Propanoate metabolism; Terpenoid backbone biosynthesis
